Lipopolysaccharide biosynthesis in Flavobacterium fluvii

Class: Bacterial outer membrane biogenesis. Proteins placed by automatic annotation (unreviewed entries).

Member: 3-deoxy-8-phosphooctulonate synthase (EC 2.5.1.55). Genes: SAMN05443549_10538 (A0A1M5L1F9)
  D-arabinose 5-phosphate + phosphoenolpyruvate + H2O = 3-deoxy-alpha-D-manno-2-octulosonate-8-phosphate + phosphate [RHEA:14053]
